A KEGG organism pathway
Organism: Desemzia incerta (Prokaryotes > Bacteria > Bacilli > Desemzia)
The steps and any description are KEGG's general ones. This genome's genes are matched to them by orthology.

Reactions:
  Hexanoyl-CoA => trans-Hex-2-enoyl-CoA. Hexanoyl-CoA + FAD <=> trans-Hex-2-enoyl-CoA + FADH2 (R04751, EC 1.3.8.1). Catalysed by butyryl-CoA dehydrogenase: QNK01_02115.
  3-Oxohexanoyl-CoA <=> Butanoyl-CoA + Acetyl-CoA. Acetyl-CoA + Butanoyl-CoA <=> CoA + 3-Oxohexanoyl-CoA (R01177, EC 2.3.1.9). Catalysed by acetyl-CoA C-acetyltransferase: QNK01_02120, QNK01_05740.
  Butanoyl-CoA => Crotonoyl-CoA. Butanoyl-CoA + FAD <=> FADH2 + Crotonoyl-CoA (R01175, EC 1.3.8.1). Catalysed by butyryl-CoA dehydrogenase: QNK01_02115.
  Acetoacetyl-CoA <=> Acetyl-CoA. 2 Acetyl-CoA <=> CoA + Acetoacetyl-CoA (R00238, EC 2.3.1.9). Catalysed by acetyl-CoA C-acetyltransferase: QNK01_02120, QNK01_05740.
  Glutaryl-CoA => Crotonoyl-CoA. Glutaryl-CoA + FAD <=> FADH2 + Crotonoyl-CoA + CO2 (R02487, EC 1.3.8.6). Catalysed by glutaryl-CoA dehydrogenase: QNK01_02135.
  Primary alcohol <=> Aldehyde. Primary alcohol + NAD+ <=> Aldehyde + NADH + H+ (R00623, EC 1.1.1.1). Catalysed by S-(hydroxymethyl)glutathione dehydrogenase / alcohol dehydrogenase: QNK01_01675, QNK01_02355; acetaldehyde dehydrogenase / alcohol dehydrogenase: adhE (QNK01_05230).
  Aldehyde <=> Fatty acid. Aldehyde + NAD+ + H2O <=> Fatty acid + NADH + H+ (R00631, EC 1.2.1.3). Catalysed by aldehyde dehydrogenase (NAD+): QNK01_06860.

Compounds on the reference map, across all species:
CoA; Acetyl-CoA; Aldehyde; Butanoyl-CoA; Palmitoyl-CoA; Fatty acid; Primary alcohol; Acyl-carrier protein; Hexadecanoic acid; Acetoacetyl-CoA; Reduced rubredoxin; Oxidized rubredoxin; Glutarate; Hexadecanal; Glutaryl-CoA; Long-chain fatty acid; 1-Hexadecanol; Crotonoyl-CoA; (S)-3-Hydroxybutanoyl-CoA; Alkane; Lauroyl-CoA; Octanoyl-CoA; Tetradecanoyl-CoA; L-Palmitoylcarnitine; 2-trans-Dodecenoyl-CoA; omega-Hydroxy fatty acid; (R)-3-Hydroxybutanoyl-CoA; alpha-Hydroxy fatty acid; (S)-3-Hydroxyhexadecanoyl-CoA; 3-Oxopalmitoyl-CoA; (S)-3-Hydroxytetradecanoyl-CoA; 3-Oxotetradecanoyl-CoA; (S)-3-Hydroxydodecanoyl-CoA; 3-Oxododecanoyl-CoA; (S)-Hydroxydecanoyl-CoA; 3-Oxodecanoyl-CoA; (S)-3-Hydroxyoctanoyl-CoA; 3-Oxooctanoyl-CoA; (S)-Hydroxyhexanoyl-CoA; 3-Oxohexanoyl-CoA; Hexanoyl-CoA; trans-Hex-2-enoyl-CoA; trans-Hexadec-2-enoyl-CoA; trans-Tetradec-2-enoyl-CoA; Decanoyl-CoA; trans-Dec-2-enoyl-CoA; trans-Oct-2-enoyl-CoA; trans,cis-Lauro-2,6-dienoyl-CoA; cis,cis-3,6-Dodecadienoyl-CoA; Long-chain acyl-[acyl-carrier protein]

Name of this pathway: Fatty acid degradation - Desemzia incerta
KEGG pathway dinc00071
Class: Metabolism > Lipid metabolism

Related pathways:
  Citrate cycle (TCA cycle); Fatty acid biosynthesis; Glycerolipid metabolism; Glyoxylate and dicarboxylate metabolism; Butanoate metabolism
